MapMan bin: Cell cycle organisation > mitosis and meiosis > meiotic recombination > meiotic crossover > FIGL1-FLIP meiotic crossover regulator complex
Species: Chenopodium quinoa
Database: MapMan bin assignment (PLAZA 5.0)
Identifier: 13.3.5.5.5
Parent bin: Cell cycle organisation > mitosis and meiosis > meiotic recombination > meiotic crossover
Child terms with annotated genes: Cell cycle organisation > mitosis and meiosis > meiotic recombination > meiotic crossover > FIGL1-FLIP meiotic crossover regulator complex > ATPase component FIGL1 (3); Cell cycle organisation > mitosis and meiosis > meiotic recombination > meiotic crossover > FIGL1-FLIP meiotic crossover regulator complex > component FLIP (1)

Cell cycle organisation > mitosis and meiosis > meiotic recombination > meiotic crossover > FIGL1-FLIP meiotic crossover regulator complex > ATPase component FIGL1 (3):
AUR62017818 LOC110681918 LOC110683279

Cell cycle organisation > mitosis and meiosis > meiotic recombination > meiotic crossover > FIGL1-FLIP meiotic crossover regulator complex > component FLIP (1):
LOC110727378
